# Tp3g10880 targets

Organism: Thellungiella parvula
Source: PlantRegMap
Method: promoter scan with the factor's binding motif, no further support

Genes with the motif in their promoter (177):
Tp5g26970, Tp4g11090, Tp2g11950, Tp4g21260, Tp1g01640, Tp5g10130, Tp4g22070, Tp6g04580, Tp6g29820, Tp5g16000, Tp2g24400, Tp7g26860, Tp6g18740, Tp4g26760, Tp5g09410, Tp6g17940, Tp5g03210, Tp2g19600, Tp5g09400, Tp1g23100, Tp6g38370, Tp1g02760, Tp4g13740, Tp7g13620, Tp4g25470,
Tp7g26140, Tp5g30950, Tp3g04970, Tp5g10560, Tp1g02440, Tp5g09510, Tp3g30310, Tp7g23640, Tp7g36700, Tp5g02070, Tp6g02210, Tp3g19700, Tp5g11130, Tp1g04550, Tp5g13170, Tp7g36310, Tp6g30440, Tp3g05650, Tp4g14170, Tp4g17000, Tp3g33060, Tp2g12050, Tp5g26690, Tp2g19180, Tp2g16110,
Tp6g27290, Tp1g17860, Tp3g33140, Tp6g36140, Tp7g06870, Tp3g30320, Tp4g23020, Tp3g15790, Tp1g13790, Tp3g11240, Tp6g38200, Tp4g26770, Tp5g20370, Tp7g21310, Tp6g30460, Tp6g26190, Tp5g23170, Tp1g23300, Tp2g26780, Tp6g15710, Tp3g06300, Tp2g00430, Tp3g33270, Tp7g12330, Tp5g02060,
Tp3g09660, Tp6g26200, Tp2g01320, Tp3g18390, Tp1g29070, Tp1g35840, Tp3g10960, Tp1g35330, Tp3g21460, Tp1g24430, Tp6g06980, Tp1g01380, Tp4g14870, Tp7g18020, Tp3g33050, Tp1g23430, Tp4g03060, Tp1g18500, Tp6g30470, Tp1g01360, Tp1g35580, Tp7g25900, Tp1g04540, Tp4g05700, Tp1g17960,
Tp4g23710, Tp6g22940, Tp5g30920, Tp7g16070, Tp1g33660, Tp2g14070, Tp1g37100, Tp6g30130, Tp7g13890, Tp6g08150, Tp7g36760, Tp6g37640, Tp5g08120, Tp2g05350, Tp1g16240, Tp1g00070, Tp1g08370, Tp4g25460, Tp5g29490, Tp3g19340, Tp3g23210, Tp6g15590, Tp1g17250, Tp6g09560, Tp1g06570,
Tp7g27660, Tp3g13120, Tp3g23500, Tp3g00070, Tp1g06300, Tp5g09920, Tp6g22530, Tp5g30980, Tp6g31130, Tp5g04620, Tp1g06860, Tp7g12860, Tp5g02490, Tp2g04490, Tp6g35340, Tp5g14050, Tp7g30180, Tp1g19900, Tp6g26130, Tp7g33990, Tp7g15480, Tp6g28250, Tp7g30300, Tp6g05430, Tp2g12590,
Tp4g18880, Tp6g39270, Tp6g33080, Tp2g20150, Tp5g01870, Tp4g29450, Tp4g04690, Tp1g12610, Tp3g17810, Tp5g15880, Tp2g26720, Tp1g39330, Tp2g25790, Tp7g25030, Tp6g30690, Tp5g16270, Tp1g34530, Tp6g24470, Tp7g35890, Tp4g18060, Tp5g17230, Tp6g02910, Tp5g05540, Tp6g35410, Tp4g23470,
Tp2g20000, Tp5g00930
